Coenzyme metabolism > tetrapyrrol biosynthesis > 5-aminolevulinic acid formation > glutamyl-tRNA reductase regulation > regulatory factor (GluTRBP)
Cucumis sativus L., MapMan bin assignment (PLAZA 5.0)

Identifier: 7.12.1.3.2
Parent bin: Coenzyme metabolism > tetrapyrrol biosynthesis > 5-aminolevulinic acid formation > glutamyl-tRNA reductase regulation

Genes assigned to this bin (1):
- CsaV3_3G010780
